ATP sensitive Potassium channels

Organism: Danio rerio
Source: Reactome R-DRE-1296025; GO: potassium ion transmembrane transport (GO:0071805)

Inferred computationally, by protein orthology, from the curated human pathway; names of forms and residue numbers follow that pathway's proteins.

PMID: 18258787, 19787700

Part of: Inwardly rectifying K+ channels

Steps:

(1) Activation of ATP sensitive Potassium channels in neuroendocrine cells
Inputs: K+ [cytosol]
Outputs: K+ [extracellular region]
Enzyme or catalyst: ATP sensitive K+ channels (SUR1) [plasma membrane], potassium channel activity
Inhibited by: ATP [cytosol]
Where:
  ATP sensitive K+ channels (SUR1) = complex of 4 ATP sensitive Potassium channels, 4 ABCC8
  ATP sensitive Potassium channels = any of KCNJ8, KCNJ11
PMID: 18258787

Genes (3): abcc8, kcnj11, kcnj8